XMP biosynthesis via de novo pathway in Telluria aromaticivorans

Class: Purine metabolism. Proteins placed by automatic annotation (unreviewed entries).

Sub-pathway: XMP from IMP
Step 1 of 1: IMP dehydrogenase (EC 1.1.1.205). Genes: guaB (HGB41_01755, A0A7Y2NY60)
  IMP + NAD(+) + H2O = XMP + NADH + H(+) [RHEA:11708]
